Dok1
Organism: Rattus norvegicus (translated from human by orthology)
Identifier: Q4QQV2
Protein name: Docking protein 1

Regulation collected from pathway and interaction resources:
Insr activates Dok1 [BEL-Large-Corpus, HPRD, HPRD-phos, Li2012, PhosphoPoint, PhosphoSite, SIGNOR, Wang, dbPTM, iPTMnet, phosphoELM; PMID 11551902, 16497976, 19901323, 10688886, 12087092, 15592455, 16094384, 16153436, 19481264, 15212693, 19690332, 9008160]
Abl1 activates Dok1 [CA1, Cui2007, HINT, HPRD, NetPath, PhosphoPoint, REACH, RLIMS-P, Sparser, Wang, iPTMnet, phosphoELM; PMID 12777393, 9008161, 10567556, 10688886, 11071635, 9822717, 15148308, 15592455, 18768933, 25043303]
Ret (Proto-oncogene tyrosine-protein kinase receptor Ret) activates Dok1 [HPRD, HPRD-phos, Lit-BM-17, PhosphoPoint, PhosphoSite, SIGNOR, SignaLink3, Sparser, Wang, iPTMnet, phosphoELM; PMID 11551902, 16497976, 19901323, 12087092, 16153436, 10688886, 15592455, 16094384, 23331499]
Fyn activates Dok1 [CancerCellMap, HPRD, NCI-PID, PhosphoPoint, SPIKE, Wang; PMID 11825908, 15345598, 11489946, 11841937, 16537894]
Lyn (Tyrosine-protein kinase Lyn) activates Dok1 [CancerCellMap, HINT, HPRD, NCI-PID, NetPath, PhosphoPoint, SPIKE, Wang; PMID 11071635, 11825908, 11489946, 11841937, 16537894]
Tec activates Dok1 [Cui2007, HINT, HPRD, NetPath, PhosphoPoint, SPIKE, Wang; PMID 11071635, 11825908, 10823839, 9020138, 9651683]
A0A8J8XNH3 acts on Dok1 [CancerCellMap, Cui2007, HPRD, NCI-PID, NetPath, PhosphoPoint, Wang; PMID 11071635, 11489946, 11841937, 16537894]
Fgr (Tyrosine-protein kinase Fgr) acts on Dok1 [CancerCellMap, Cui2007, HPRD, NCI-PID, NetPath, PhosphoPoint, SPIKE, Wang; PMID 11071635, 11489946, 11841937, 16537894]
Hck (Tyrosine-protein kinase HCK) acts on Dok1 [CancerCellMap, Cui2007, HPRD, NCI-PID, NetPath, PhosphoPoint, SPIKE, Wang; PMID 11071635, 11489946, 11841937, 16537894]
Lck activates Dok1 [HPRD, HPRD-phos, NCI-PID, PhosphoPoint, PhosphoSite, SIGNOR, iPTMnet; PMID 10799545, 11489946, 11841937, 16537894]
Src (Proto-oncogene tyrosine-protein kinase Src) acts on Dok1 [CancerCellMap, Cui2007, HPRD, NCI-PID, NetPath, PhosphoPoint, PhosphoSite, SPIKE, Wang; PMID 11071635, 11489946, 11841937, 16537894]
A0A8I5ZN56 acts on Dok1 [DEPOD, HPRD; PMID 12101188, 11278335]
B7SCI8 activates Dok1 [CancerCellMap, Cui2007, HPRD, NetPath, PhosphoPoint, SPIKE, Wang; PMID 11825908, 11071635]
A0A8I5ZYG5 activates Dok1 [CA1, Cui2007, Wang; PMID 9233798]
A6IW61 activates Dok1 [HPRD, InnateDB, PhosphoSite, RLIMS-P, SIGNOR, SPIKE, Wang, iPTMnet, phosphoELM; PMID 15574499]
A6J6G1 activates Dok1 [CancerCellMap, Cui2007, HPRD, NetPath, SPIKE, Wang; PMID 11071635]
A6JCB2 acts on Dok1 [CancerCellMap, Cui2007, HPRD, NetPath, PhosphoPoint, Wang; PMID 11071635]
A6KM34 inhibits Dok1 [REACH, RLIMS-P, SIGNOR, iPTMnet; PMID 24523872]
Csk (Tyrosine-protein kinase CSK) acts on Dok1 [HPRD, NetPath, PhosphoPoint, SPIKE, Wang; PMID 9221755]
Erbb2 acts on Dok1 [DOMINO, PhosphoPoint, SPIKE; PMID 16273093]
Map4k4 acts on Dok1 [HPRD, PhosphoPoint; PMID 10669731]
Ptpn1 (Tyrosine-protein phosphatase non-receptor type 1) inhibits Dok1 [DEPOD, NCI-PID, Wang; PMID 14766979]
Signalling regulators without a cited paper, each activates Dok1: A0A8I6AP78, Ptch2 [Cui2007, Wang]; A0A8I6G4B8, A6H9Q3, A6IH00, A6J6U1, Bcr, Cd79a, Cd79b, Fcgr2b, Grb2, Ins1, Kitlg, Pdgfb, Pdgfd, Pdgfrb, Ptk2b, Shc2, Tyk2 [Wang]; Map4k5, Rps6kb1 [PhosphoNetworks, Wang]
Signalling regulators without a cited paper, each acts on Dok1: Tek [Li2012, Wang]
A0A0G2JSI8 regulates transcription of Dok1 [HTRIdb; PMID 20610535]
Phosphorylation at Tyr146 by Src [PhosphoSite]
Phosphorylation at Tyr174 by Lck [HPRD, KEA; PMID 10799545]
Phosphorylation at Tyr361 by Insr [HPRD, KEA, Li2012, PhosphoSite, SIGNOR, dbPTM, phosphoELM; PMID 11551902, 16497976, 10688886, 12087092, 15592455, 16094384, 19690332, 9008160]; Abl1 [PhosphoSite, REACH, RLIMS-P, Sparser; PMID 15148308, 18768933, 25043303]; A6KM34 [REACH, RLIMS-P, SIGNOR; PMID 24523872]; Src [PhosphoSite]
Phosphorylation at Ser440 by A6IW61 [PhosphoSite, RLIMS-P, SIGNOR, phosphoELM; PMID 15574499]
Phosphorylation at Ser443 by A6IW61 [PhosphoSite, SIGNOR; PMID 15574499]
Phosphorylation at Thr445 by Ikbkb [SIGNOR; PMID 15574499]
Phosphorylation at Ser449 by Ikbkb [SIGNOR; PMID 15574499]
Binding partners, no direction known: A6I5C4 [CancerCellMap, NetPath, Wang; PMID 11071635]; A6IFX9 [Cui2007, Wang]; A6INR5 [HINT, HPRD, SPIKE; PMID 33961781, 9737977, 16713569]; Crkl [CancerCellMap, HINT, HPRD, Lit-BM-17, NetPath, SPIKE, Wang; PMID 11071635, 9822717, 11553620, 25814554]; Dok1 [HINT, NetPath; PMID 18156175, 10640270, 11071635, 11825908]; Egfr [ELM, HINT, LMPID, Lit-BM-17; PMID 15476828, 24658140, 25402006]; Inpp5d [CancerCellMap, Cui2007, HPRD, NetPath, SPIKE, Wang; PMID 11071635, 10822173]; Itch [Cui2007, Wang]; Pik3r2 [CancerCellMap, Cui2007, NetPath, Wang; PMID 11071635]; Plcg1 [CancerCellMap, HPRD, NetPath, SPIKE, Wang; PMID 11071635]; Ptpn6 [Cui2007, HPRD, Wang; PMID 10585470]; Ptprc [NetPath, SPIKE; PMID 19481264]; Srms [IntAct, SIGNOR; PMID 23822091]; Tcf7l2 [Cui2007, Wang]